Organism: Citrus clementina

Inferred computationally, by protein orthology, from the curated rice pathway; names of forms and residue numbers follow that pathway's proteins.

Steps (the source gives no order; links and order are inferred where one step's product is used by another):

1. Influx of Al3+
Reaction: Al3+ [extracellular region] → Al3+ [cytosol]
Catalysed by: LOC18040409 [plasma membrane], aluminum ion transmembrane transporter activity
Where:
  Al3+ = aluminium(3+)
Next: step 2

2. Sequesteration of Al
Reaction: Al3+ [cytosol] → Al3+ [plant-type vacuole lumen]
Catalysed by: LOC18046661 [plant-type vacuole membrane], ABC-type transporter activity

3. Efflux of UDP-Glucose
Reaction: UDP-Glc [cytosol] → UDP-Glc [extracellular region]
Catalysed by: STAR1:STAR2 [plasma membrane], UDP-glucose transmembrane transporter activity
Where:
  UDP-Glc = UDP-alpha-D-glucose(2-)
  STAR1:STAR2 = complex of LOC18055524, LOC18038900

4. Influx of Mg++
Reaction: Mg2+ [extracellular region] → Mg2+ [cytosol]
Catalysed by: LOC18037597 [plasma membrane], magnesium ion transmembrane transporter activity

5. Efflux of citrate
Reaction: CIT [cytosol] → CIT [extracellular region]
Catalysed by: Homologues of FRDL2 [plasma membrane], citrate transmembrane transporter activity
Where:
  CIT = citrate(3-)
  Homologues of FRDL2 = any of CICLE_v10033633mg, LOC18051599, LOC18031637

Members (8): CICLE_v10033633mg, LOC18031637, LOC18037597, LOC18038900, LOC18040409, LOC18046661, LOC18051599, LOC18055524

These steps make up the pathway: Response to Aluminum stress
Plant Reactome R-CCL-9639136; GO: response to aluminum ion (GO:0010044)

Part of: Response to heavy metals